Pathway: Basal transcription factors - Halobacterium sp. DL1
KEGG pathway hdl03022
Organism: Halobacterium sp. DL1 (Prokaryotes > Archaea > Methanobacteriota > Halobacterium)
The steps and any description are KEGG's general ones. This genome's genes are matched to them by orthology.
Class: Genetic Information Processing > Transcription

Genes
HALDL1_00625: transcription initiation factor IIB [K03124]
HALDL1_00845: transcription factor TFIIB [K03124]
HALDL1_01085: transcription initiation factor IIB [K03124]
HALDL1_05465: transcription initiation factor IIB 2 [K03124]
HALDL1_05750: transcription initiation factor IIB 2 [K03124]
HALDL1_08060: transcription initiation factor IIB 2 [K03124]
HALDL1_08735: transcription initiation factor IIB 2 [K03124]
HALDL1_09035: hypothetical protein [K03124]
HALDL1_16030: transcription initiation factor IIB [K03124]
HALDL1_00795: TATA-box-binding protein C [K03120]
HALDL1_02255: transcription factor [K03120]
HALDL1_03625: TATA-box-binding protein C [K03120]
HALDL1_08200: transcription factor [K03136]
HALDL1_11415: DEAD/DEAH box helicase [K10843; EC 5.6.2.4]
HALDL1_01690: helicase [K10844; EC 5.6.2.3]
HALDL1_11945: helicase [K10844; EC 5.6.2.3]
